Valine, leucine and isoleucine biosynthesis - Corynebacterium belfantii
KEGG pathway cbel00290
Organism: Corynebacterium belfantii (Prokaryotes > Bacteria > Actinomycetota > Corynebacterium)
Genes are placed on KEGG's reference pathway by orthology. The organism may not use every step.
Class: Metabolism > Amino acid metabolism

Valine/isoleucine biosynthesis, pyruvate => valine / 2-oxobutanoate => isoleucine (module M00019, complete in this genome):
1. Pyruvate => (S)-2-Acetolactate. (S)-2-Acetolactate + CO2 <=> 2 Pyruvate (R00226, EC 2.2.1.6). Catalysed by acetolactate synthase I/II/III large subunit: ABMV07_06095; acetolactate synthase I/III small subunit: ilvN (ABMV07_06100).
2. (S)-2-Acetolactate <=> 3-Hydroxy-3-methyl-2-oxobutanoic acid (R05071, EC 1.1.1.86). Catalysed by ketol-acid reductoisomerase: ilvC (ABMV07_06105).
3. 3-Hydroxy-3-methyl-2-oxobutanoic acid <=> (R)-2,3-Dihydroxy-3-methylbutanoate. (R)-2,3-Dihydroxy-3-methylbutanoate + NADP+ <=> 3-Hydroxy-3-methyl-2-oxobutanoic acid + NADPH + H+ (R04440, EC 1.1.1.86). Catalysed by ketol-acid reductoisomerase: ilvC.
- Alternative to steps 2-3: (S)-2-Acetolactate => (R)-2,3-Dihydroxy-3-methylbutanoate. (R)-2,3-Dihydroxy-3-methylbutanoate + NADP+ <=> (S)-2-Acetolactate + NADPH + H+ (R04439, EC 1.1.1.86). Catalysed by ketol-acid reductoisomerase: ilvC.
4. (R)-2,3-Dihydroxy-3-methylbutanoate => 3-Methyl-2-oxobutanoic acid. (R)-2,3-Dihydroxy-3-methylbutanoate <=> 3-Methyl-2-oxobutanoic acid + H2O (R04441, EC 4.2.1.9). Catalysed by dihydroxy-acid dehydratase: ilvD (ABMV07_06085).
5. 3-Methyl-2-oxobutanoic acid => L-Valine. L-Valine + 2-Oxoglutarate <=> 3-Methyl-2-oxobutanoic acid + L-Glutamate (R01214, EC 2.6.1.42). Catalysed by branched-chain amino acid aminotransferase: ABMV07_09140.
6. New starting compound: 2-Oxobutanoate => (S)-2-Aceto-2-hydroxybutanoate. Pyruvate + 2-Oxobutanoate <=> (S)-2-Aceto-2-hydroxybutanoate + CO2 (R08648, EC 2.2.1.6). Catalysed by acetolactate synthase I/II/III large subunit: ABMV07_06095; acetolactate synthase I/III small subunit: ilvN.
7. (S)-2-Aceto-2-hydroxybutanoate <=> (R)-3-Hydroxy-3-methyl-2-oxopentanoate (R05069, EC 1.1.1.86). Catalysed by ketol-acid reductoisomerase: ilvC.
8. (R)-3-Hydroxy-3-methyl-2-oxopentanoate <=> (R)-2,3-Dihydroxy-3-methylpentanoate. (R)-2,3-Dihydroxy-3-methylpentanoate + NADP+ <=> (R)-3-Hydroxy-3-methyl-2-oxopentanoate + NADPH + H+ (R05068, EC 1.1.1.86). Catalysed by ketol-acid reductoisomerase: ilvC.
9. (R)-2,3-Dihydroxy-3-methylpentanoate => (S)-3-Methyl-2-oxopentanoic acid. (R)-2,3-Dihydroxy-3-methylpentanoate <=> (S)-3-Methyl-2-oxopentanoic acid + H2O (R05070, EC 4.2.1.9). Catalysed by dihydroxy-acid dehydratase: ilvD.
10. (S)-3-Methyl-2-oxopentanoic acid => L-Isoleucine. L-Isoleucine + 2-Oxoglutarate <=> (S)-3-Methyl-2-oxopentanoic acid + L-Glutamate (R02199, EC 2.6.1.42). Catalysed by branched-chain amino acid aminotransferase: ABMV07_09140.

Leucine biosynthesis, 2-oxoisovalerate => 2-oxoisocaproate (module M00432, complete in this genome):
1. 3-Methyl-2-oxobutanoic acid + Acetyl-CoA => alpha-Isopropylmalate. alpha-Isopropylmalate + CoA <=> Acetyl-CoA + 3-Methyl-2-oxobutanoic acid + H2O (R01213, EC 2.3.3.13). Catalysed by 2-isopropylmalate synthase: leuA (ABMV07_01230).
2. alpha-Isopropylmalate <=> (2R,3S)-3-Isopropylmalate. alpha-Isopropylmalate <=> 2-Isopropylmaleate + H2O (R03968, EC 4.2.1.33). Catalysed by 3-isopropylmalate/(R)-2-methylmalate dehydratase large subunit: leuC (ABMV07_06275); 3-isopropylmalate/(R)-2-methylmalate dehydratase small subunit: leuD (ABMV07_06280). Then: (2R,3S)-3-Isopropylmalate <=> 2-Isopropylmaleate + H2O (R04001, EC 4.2.1.33). Catalysed by 3-isopropylmalate/(R)-2-methylmalate dehydratase large subunit: leuC; 3-isopropylmalate/(R)-2-methylmalate dehydratase small subunit: leuD.
3. (2R,3S)-3-Isopropylmalate => 4-Methyl-2-oxopentanoate. (2R,3S)-3-Isopropylmalate + NAD+ <=> (2S)-2-Isopropyl-3-oxosuccinate + NADH + H+ (R04426, EC 1.1.1.85). Catalysed by 3-isopropylmalate dehydrogenase: ABMV07_06130. Then: 4-Methyl-2-oxopentanoate + CO2 <=> (2S)-2-Isopropyl-3-oxosuccinate (R01652). Non-enzymatic.

Isoleucine biosynthesis, pyruvate => 2-oxobutanoate (module M00535, partly present):
1. Pyruvate => (R)-2-Methylmalate. Reaction R07399. No gene is listed for this step.
2. (R)-2-Methylmalate => 2-Methylmaleate. (R)-2-Methylmalate <=> 2-Methylmaleate + H2O (R03896, EC 4.2.1.35). Catalysed by 3-isopropylmalate/(R)-2-methylmalate dehydratase large subunit: leuC; 3-isopropylmalate/(R)-2-methylmalate dehydratase small subunit: leuD.
3. 2-Methylmaleate => D-erythro-3-Methylmalate. 2-Methylmaleate + H2O <=> D-erythro-3-Methylmalate (R03898, EC 4.2.1.35). Catalysed by 3-isopropylmalate/(R)-2-methylmalate dehydratase large subunit: leuC; 3-isopropylmalate/(R)-2-methylmalate dehydratase small subunit: leuD.
4. D-erythro-3-Methylmalate => 2-Oxobutanoate. 2-Oxobutanoate + CO2 + NADH + H+ <=> D-erythro-3-Methylmalate + NAD+ (R00994, EC 1.1.1.85). Catalysed by 3-isopropylmalate dehydrogenase: ABMV07_06130.

Further reactions:
- L-Threonine => 2-Oxobutanoate. L-Threonine <=> 2-Oxobutanoate + Ammonia (R00996, EC 4.3.1.19). Catalysed by threonine dehydratase: ilvA (ABMV07_08860).
- 3-Methyl-2-oxobutanoic acid <=> L-Valine. L-Valine + Pyruvate <=> 3-Methyl-2-oxobutanoic acid + L-Alanine (R01215, EC 2.6.1.66). Catalysed by alanine-synthesizing transaminase: ABMV07_12165.
- L-Leucine <=> 4-Methyl-2-oxopentanoate. L-Leucine + 2-Oxoglutarate <=> 4-Methyl-2-oxopentanoate + L-Glutamate (R01090, EC 2.6.1.42). Catalysed by branched-chain amino acid aminotransferase: ABMV07_09140.

Modules complete in this genome:
- Valine/isoleucine biosynthesis, pyruvate => valine / 2-oxobutanoate => isoleucine (M00019)
- Isoleucine biosynthesis, threonine => 2-oxobutanoate => isoleucine (M00570)
- Leucine biosynthesis, 2-oxoisovalerate => 2-oxoisocaproate (M00432)
